MapMan bin: Phytohormone action > gibberellin > perception and signal transduction > substrate adaptor of SCF ubiquitin ligase (SLY)
Species: Oryza sativa ssp. japonica
Database: MapMan bin assignment (PLAZA 5.0)
Identifier: 11.6.2.3
Parent bin: Phytohormone action > gibberellin > perception and signal transduction

Genes assigned to this bin (1):
- LOC4331940 (F-box protein SNE)
